# Protein processing in endoplasmic reticulum - Candidatus Brocadia pituitae
KEGG pathway bpit04141
Organism: Candidatus Brocadia pituitae (Prokaryotes > Bacteria > Planctomycetota > Brocadia)
The steps and any description are KEGG's general ones. This genome's genes are matched to them by orthology.
Class: Genetic Information Processing > Folding, sorting and degradation

The endoplasmic reticulum (ER) is a subcellular organelle where proteins are folded with the help of lumenal chaperones. Newly synthesized peptides enter the ER via the sec61 pore and are glycosylated. Correctly folded proteins are packaged into transport vesicles that shuttle them to the Golgi complex. Misfolded proteins are retained within the ER lumen in complex with molecular chaperones. Proteins that are terminally misfolded bind to BiP and are directed toward degradation through the proteasome in a process called ER-associated degradation (ERAD). Accumulation of misfolded proteins in the ER causes ER stress and activates a signaling pathway called the unfolded protein response (UPR). In certain severe situations, however, the protective mechanisms activated by the UPR are not sufficient to restore normal ER function and cells die by apoptosis.

Genes:
* BPIT_26470: molecular chaperone HtpG [K04079]
* BPIT_04070: heat shock protein [K13993]
* BPIT_16010: molecular chaperone [K13993]
* BPIT_26790: alpha-crystallin-type small(s) heat shock protein [K13993]
* BPIT_26800: molecular chaperone IbpA, HSP20 family [K13993]
